One subsystem of 2682456.3 (emmamglass/ProbioticsAndWomensHealth), a genome-scale metabolic model of Veillonella nakazawae: 5 reactions and 5 genes.
The model file names no subsystems; reactions are grouped by the subsystem or pathway that their identifiers have in BiGG, VMH, KEGG or MetaCyc, so a group may be only a fragment of its pathway.
Gene identifiers with a prefix, such as phr:C6569_00880, appear to be sequence matches in KEGG and can belong to other species.

1. vanillin:NAD oxidoreductase, EC 1.2.1.67
   Vanillin + H2O + NAD ⇌ Vanillate + NADH + 2 H+  (cytosol)
   Genes: phr:C6569_00880

2. 5-carboxyvanillate 5-carboxy-lyase (vanillate-forming)
   4-Hydroxy-5-methoxy-1,3-benzenedicarboxylate + H+ → CO2 + Vanillate  (cytosol)
   Genes: alb:AEB_P0977

3. Acylamide aminohydrolase, EC 3.5.1.4
   Benzamide + H2O → NH3 + Benzoate  (cytosol)
   Genes: lagg:B0E33_10030

4. Benzoyl phosphate phosphohydrolase, EC 3.6.1.7
   Benzoyl phosphate + H2O → Phosphate + H+ + Benzoate  (cytosol)
   Genes: pecq:AD017_30410

5. (S)-2-Hydroxy-2-Phenylacetate:Acceptor 2-Oxidoreductase, EC 1.1.99.31
   (S)-Mandelate + FMN ⇌ Benzoylformate + FMNH2  (cytosol)
   Genes: bhm:D558_0941

Subsystem: Aminobenzoate degradation